One subsystem of 16bestgem Saccharina latissima FEMALE, a genome-scale metabolic model of Saccharina latissima: 4 reactions and 24 genes.

1. Adenosine 5'-monophosphate phosphohydrolase
   AMP + H2O → adenosine + phosphate  (cytosol)
   Genes: (S_latissima_F_contig1008_85_1) or (S_latissima_F_contig84_16273_1) or (S_latissima_F_contig1091_743_1) or (S_latissima_F_contig91_16911_1) or (S_latissima_F_contig250_7869_1 and S_latissima_F_contig250_7870_1) or (S_latissima_F_contig86_16475_1) or (S_latissima_F_contig91_16913_1) or (S_latissima_F_contig91_16911_1 and S_latissima_F_contig91_16912_1) or (S_latissima_F_contig14_2926_1) or (S_latissima_F_contig250_7869_1) or (S_latissima_F_contig1232_1802_1 and S_latissima_F_contig962_17386_1) or (S_latissima_F_contig1719_4704_1)

2. Adenosine aminohydrolase
   adenosine + H2O + H+ → inosine + ammonium  (cytosol)
   Genes: (S_latissima_F_contig1757_4850_1) or (S_latissima_F_contig6_13765_1 and S_latissima_F_contig1059_496_1) or (S_latissima_F_contig537_13109_1) or (S_latissima_F_contig6_13765_1) or (S_latissima_F_contig1059_496_1) or (S_latissima_F_contig412_11351_1 and S_latissima_F_contig412_11352_1) or (S_latissima_F_contig53_13056_1) or (S_latissima_F_contig514_12808_1)

3. Xanthine:NAD+ oxidoreductase
   hypoxanthine + NAD+ + H2O → xanthine + NADH + H+  (cytosol)
   Genes: (S_latissima_F_contig57_13454_1 and S_latissima_F_contig57_13452_1) or (S_latissima_F_contig170_4623_1) or (S_latissima_F_contig57_13454_1) or (S_latissima_F_contig57_13452_1)

4. xanthine:NAD+ oxidoreductase
   xanthine + NAD+ + H2O ⇌ urate + NADH + H+  (cytosol)
   Genes: (S_latissima_F_contig57_13454_1 and S_latissima_F_contig57_13452_1) or (S_latissima_F_contig170_4623_1) or (S_latissima_F_contig57_13454_1) or (S_latissima_F_contig57_13452_1)

Genes: S_latissima_F_contig1757_4850_1, S_latissima_F_contig6_13765_1, S_latissima_F_contig1059_496_1, S_latissima_F_contig537_13109_1, S_latissima_F_contig412_11351_1, S_latissima_F_contig412_11352_1, S_latissima_F_contig53_13056_1, S_latissima_F_contig514_12808_1, S_latissima_F_contig1008_85_1, S_latissima_F_contig84_16273_1, S_latissima_F_contig1091_743_1, S_latissima_F_contig91_16911_1, S_latissima_F_contig250_7869_1, S_latissima_F_contig250_7870_1, S_latissima_F_contig86_16475_1, S_latissima_F_contig91_16913_1, S_latissima_F_contig91_16912_1, S_latissima_F_contig14_2926_1, S_latissima_F_contig1232_1802_1, S_latissima_F_contig962_17386_1, S_latissima_F_contig1719_4704_1, S_latissima_F_contig57_13454_1, S_latissima_F_contig57_13452_1, S_latissima_F_contig170_4623_1

Subsystem: adenosine nucleotides degradation II